Virion - Hepatitis viruses - Tetraodon nigroviridis (spotted green pufferfish)
KEGG pathway tng03272
Organism: Tetraodon nigroviridis (spotted green pufferfish) (Eukaryotes > Animals > Fishes > other Teleostei)
Genes are placed on KEGG's reference pathway by orthology. The organism may not use every step.
Only part of this genome's gene assignments is listed here.
Class: Genetic Information Processing > Information processing in viruses

Genes:
* GSTEN00024844G001: unnamed protein product [K01278; EC 3.4.14.5]
* GSTEN00030577G001: unnamed protein product [K01278; EC 3.4.14.5]
* GSTEN00025328G001: unnamed protein product [K04361; EC 2.7.10.1]
* GSTEN00025331G001: unnamed protein product [K04361; EC 2.7.10.1]
* GSTEN00027642G001: unnamed protein product [K04361; EC 2.7.10.1]
* GSTEN00000428G001: unnamed protein product [K06087]
* GSTEN00003466G001: unnamed protein product [K06087]
* GSTEN00003537G001: unnamed protein product [K06087]
* GSTEN00003932G001: unnamed protein product [K06087]
* GSTEN00006823G001: unnamed protein product [K06087]
* GSTEN00008207G001: unnamed protein product [K06087]
* GSTEN00010384G001: unnamed protein product [K06087]
* GSTEN00010870G001: unnamed protein product [K06087]
* GSTEN00011593G001: unnamed protein product [K06087]
* GSTEN00012016G001: unnamed protein product [K06087]
* GSTEN00012115G001: unnamed protein product [K06087]
* GSTEN00012713G001: unnamed protein product [K06087]
* GSTEN00014178G001: unnamed protein product [K06087]
* GSTEN00014988G001: unnamed protein product [K06087]
* GSTEN00019590G001: unnamed protein product [K06087]
* GSTEN00020360G001: unnamed protein product [K06087]
* GSTEN00021171G001: unnamed protein product [K06087]
* GSTEN00022126G001: unnamed protein product [K06087]
* GSTEN00024357G001: unnamed protein product [K06087]
* GSTEN00024770G001: unnamed protein product [K06087]
* GSTEN00024810G001: unnamed protein product [K06087]
* GSTEN00024812G001: unnamed protein product [K06087]
* GSTEN00025378G001: unnamed protein product [K06087]
* GSTEN00027787G001: unnamed protein product [K06087]
* GSTEN00029586G001: unnamed protein product [K06087]
* GSTEN00029918G001: unnamed protein product [K06087]
* GSTEN00029919G001: unnamed protein product [K06087]
* GSTEN00029920G001: unnamed protein product [K06087]
* GSTEN00029921G001: unnamed protein product [K06087]
* GSTEN00029922G001: unnamed protein product [K06087]
* GSTEN00029923G001: unnamed protein product [K06087]
* GSTEN00029924G001: unnamed protein product [K06087]
* GSTEN00029925G001: unnamed protein product [K06087]
* GSTEN00029926G001: unnamed protein product [K06087]
* GSTEN00031328G001: unnamed protein product [K06087]
* GSTEN00032092G001: unnamed protein product [K06087]
* GSTEN00033993G001: unnamed protein product [K06087]
* GSTEN00035177G001: unnamed protein product [K06087]
* GSTEN00035178G001: unnamed protein product [K06087]
* GSTEN00035179G001: unnamed protein product [K06087]
* GSTEN00035180G001: unnamed protein product [K06087]
* GSTEN00035181G001: unnamed protein product [K06087]
* GSTEN00035182G001: unnamed protein product [K06087]
* GSTEN00035183G001: unnamed protein product [K06087]
* GSTEN00035184G001: unnamed protein product [K06087]
* GSTEN00035202G001: unnamed protein product [K06087]
* GSTEN00035203G001: unnamed protein product [K06087]
* GSTEN00035204G001: unnamed protein product [K06087]
* GSTEN00036520G001: unnamed protein product [K06087]
* GSTEN00036521G001: unnamed protein product [K06087]
* GSTEN00037698G001: unnamed protein product [K06087]
* GSTEN00007898G001: unnamed protein product [K06088]
* GSTEN00019295G001: unnamed protein product [K06088]
* GSTEN00020894G001: unnamed protein product [K06088]
* GSTEN00025305G001: unnamed protein product [K06088]
* GSTEN00017942G001: unnamed protein product [K06528]
* GSTEN00012595G001: unnamed protein product [K12183]
* GSTEN00021501G001: unnamed protein product [K12183]
* GSTEN00012524G001: unnamed protein product [K12194]
* GSTEN00022574G001: unnamed protein product [K12194]
* GSTEN00016819G001: unnamed protein product [K12196]
* GSTEN00028344G001: unnamed protein product [K12196]
* GSTEN00032720G001: unnamed protein product [K12196]
* GSTEN00016816G001: unnamed protein product [K12197]
* GSTEN00031492G001: unnamed protein product [K12200]
* GSTEN00007886G001: unnamed protein product [K12473]
* GSTEN00025390G001: unnamed protein product [K13885]
* GSTEN00032370G001: unnamed protein product [K14341]
* GSTEN00034865G001: unnamed protein product [K15053]
* GSTEN00038915G001: unnamed protein product [K27870]
